Organism: Leminorella richardii. Proteins placed by automatic annotation (unreviewed entries).

Sub-pathway: acetyl-CoA from acetate
Step 1 of 2: acetate kinase (EC 2.7.2.1). Genes: ackA (NCTC12151_02313, A0A2X4UPH7)
  acetate + ATP = acetyl phosphate + ADP [RHEA:11352]
Step 2 of 2: phosphate acetyltransferase (EC 2.3.1.8). Genes: pta (NCTC12151_02314, A0A2X4V0S7)
  acetyl-CoA + phosphate = acetyl phosphate + CoA [RHEA:19521]

Pathway: acetyl-CoA biosynthesis (metabolic intermediate biosynthesis) in Leminorella richardii.
